rosmarinic acid biosynthesis II

Organism: Arabidopsis thaliana Ler
Source: LerCyc enzyme list, placed on PMN pathways by enzyme name (computationally predicted pathway/genome database)

Identifier: PWY-5049
Pathway class: Rosmarinate Biosynthesis
Part of: superpathway of rosmarinic acid biosynthesis
Evidence in the reference record: computational

Summary (from the reference record of this pathway):
General background: Rosmarinic acid (RA) is an ester of caffeic acid and 3,4-dihydrophenyllactic acid and is widely spread in species of the Lamiaceae and Boraginaceae [PMID 12482446] but also occurs in lower plants such as ferns and hornworts [PMID 12721853]. RA biosynthesis has been first investigated in Mentha arvense and Mentha piperita [PMID 5484678] confirming the involvement of two parallel pathways for the making of rosmarinic acid. The metabolic origin for the formation of the two crucial compounds coumaroyl-CoA and 4-hydroxyphenyllactate was identified as L-phenylalanine and L-tyrosine, respectively. Further research led to the clarification of the biosynthetic route in Coleus blumei (syn. Solenostemon scutellarioides) [PMID 12482446]. About the pathway: The most experimental support for the RA biosynthesis has been obtained from species of the Lamiaceae family (Coleus blumei, Anchusa officinalis) elucidating the detailed enzymatic steps resulting in the formation of RA (rosmarinic acid biosynthesis I). However, several enzymes of this pathway possess the ability to convert different substrates with comparable efficiency indicating that the production of rosmarinic acid may also be accomplished via a pathway variant (this pathway). Two crucial steps in the RA biosynthetic route comprise the reduction of 4-hydroxyphenylpyruvate to 4-hydroxyphenyllactate (hydroxyphenylpyruvate reductase - [PMID 15284489]) and the subsequent connection of this RA intermediate with coumaroyl-CoA in a transesterification reaction catalyzed by rosmarinic acid synthase. In addition to their usual monohydroxylated substrates both enzymes convert readily the corresponding dihydroxylated substrates to 3,4-dihydroxyphenyllactic acid (DHPL) [PMID 15284489]and rosmarinic acid, respectively. The enzyme catalyzing the entry step into this potential pathway is tyrosine hydroxylase (EC 1.14.16.2) and has been purified from Portulaca grandiflora. The formation of L-3,4-dihydroxyphenylalanine (DOPA) can also be accomplished by the action of polyphenol oxidases (EC 1.10.3.1) (e.g. [PMID 7948897]). The following reaction (transamination to 3,4-dihydroxypyruvate) has been found to be occurring in animals and bacteria but remains to be validated for plants. It is not known precisely at what stage in the rosmarinic acid biosynthesis the two hydroxygroups in the 3- and 3'-position of the phenolic rings are introduced. At present the depicted pathway can not be ruled out but it is more likely that the major biogenesis of RA proceeds via the pathway described in rosmarinic acid biosynthesis I.

Reaction steps:
1. 5,6,7,8-tetrahydrobiopterin + L-tyrosine + dioxygen => L-dopa + 4a-hydroxy-L-erythro-5,6,7,8-tetrahydrobiopterin (EC 1.14.16.2; TYROSINE-3-MONOOXYGENASE-RXN)
   no enzyme is linked to this step in the database
2. L-dopa + 2-oxoglutarate <=> 3-(3,4-dihydroxyphenyl)pyruvate + L-glutamate (EC 2.6.1.49; 2.6.1.49-RXN)
   no enzyme is linked to this step in the database
3. 3-(3,4-dihydroxyphenyl)pyruvate + NAD(P)H + H+ => (R)-3-(3,4-dihydroxyphenyl)lactate + NAD(P)+ (EC 1.1.1.237; RXN-7632)
   no enzyme is linked to this step in the database
4. (R)-3-(3,4-dihydroxyphenyl)lactate + (E)-caffeoyl-CoA => rosmarinate + coenzyme A (EC 2.3.1.140; RXN-7633)
   enzyme: rosmarinic acid synthase, encoded by GENE-AXX17_AT4G33600

Genes (1): GENE-AXX17_AT4G33600
